A KEGG organism pathway
Organism: Acidihalobacter aeolianus (Prokaryotes > Bacteria > other Gammaproteobacteria > Acidihalobacter)
The steps and any description are KEGG's general ones. This genome's genes are matched to them by orthology.

[Reactions]
di-trans,poly-cis-Undecaprenyl diphosphate => di-trans,poly-cis-Undecaprenyl phosphate. di-trans,poly-cis-Undecaprenyl diphosphate + H2O <=> di-trans,poly-cis-Undecaprenyl phosphate + Orthophosphate (R05627, EC 3.6.1.27). Catalysed by undecaprenyl-diphosphatase: BJI67_02810, BJI67_12740; undecaprenyl-diphosphatase: BJI67_02060, BJI67_03765.
UDP-D-glucose + 1,2-Diacyl-sn-glycerol => alpha-Glc-DAG. UDP-D-glucose + 1,2-Diacyl-sn-glycerol <=> UDP + alpha-Glc-DAG (R12902, EC 2.4.1.337). Catalysed by 1,2-diacylglycerol 3-alpha-glucosyltransferase: BJI67_05950.

This pathway is Teichoic acid biosynthesis - Acidihalobacter aeolianus.
KEGG pathway aaeo00552
Class: Metabolism > Glycan biosynthesis and metabolism
